One subsystem of AGORA2 Lactobacillus casei ERR2221304, a genome-scale metabolic model of Lactobacillus casei ERR2221304, version 2.01: 11 reactions and 14 genes.
Reactions are grouped by the subsystem they have in other AGORA2 strains.

- ATP + 5-Phospho-alpha-D-ribose 1-diphosphate -> Diphosphate + 1-(5-Phosphoribosyl)-ATP in the cytoplasm. ATP phosphoribosyltransferase (EC 2.4.2.17), encoded by ERR2221304.contigs.RAST.CDS.1733 or (unknown gene and ERR2221304.contigs.RAST.CDS.1734). MetaNetX MNXR68424.
- H2O + 1-(5-Phosphoribosyl)-ATP -> H+ + Diphosphate + 1-(5-Phosphoribosyl)-AMP in the cytoplasm. phosphoribosyl-ATP pyrophosphatase (EC 3.6.1.31), encoded by ERR2221304.contigs.RAST.CDS.1727 and ERR2221304.contigs.RAST.CDS.1726. MetaNetX MNXR4426.
- H2O + 1-(5-Phosphoribosyl)-AMP -> 1-(5-Phosphoribosyl)-5-[(5-phosphoribosylamino)methylideneamino]imidazole-4-carboxamide in the cytoplasm. phosphoribosyl-AMP cyclohydrolase (EC 3.5.4.19), encoded by ERR2221304.contigs.RAST.CDS.1726 and ERR2221304.contigs.RAST.CDS.1727. MetaNetX MNXR4424.
- 1-(5-Phosphoribosyl)-5-[(5-phosphoribosylamino)methylideneamino]imidazole-4-carboxamide <-> 5-[(5-phospho-1-deoxyribulos-1-ylamino)methylideneamino]-1-(5-phosphoribosyl)imidazole-4-carboxamide in the cytoplasm. 1-(5-phosphoribosyl)-5-[(5-phosphoribosylamino)methylideneamino)imidazole-4-carboxamide isomerase (EC 5.3.1.16), encoded by ERR2221304.contigs.RAST.CDS.1729. MetaNetX MNXR4439.
- L-glutamine + 5-[(5-phospho-1-deoxyribulos-1-ylamino)methylideneamino]-1-(5-phosphoribosyl)imidazole-4-carboxamide -> 5-Amino-1-(5-Phospho-D-ribosyl)imidazole-4-carboxamide + D-erythro-1-(Imidazol-4-yl)glycerol 3-phosphate + L-glutamate + H+ in the cytoplasm. Imidazole-glycerol-3-phosphate synthase (EC 2.4.2.-), encoded by ERR2221304.contigs.RAST.CDS.1730 and ERR2221304.contigs.RAST.CDS.1728. MetaNetX MNXR31741.
- D-erythro-1-(Imidazol-4-yl)glycerol 3-phosphate -> H2O + 3-(Imidazol-4-yl)-2-oxopropyl phosphate in the cytoplasm. imidazoleglycerol-phosphate dehydratase (EC 4.2.1.19), encoded by ERR2221304.contigs.RAST.CDS.1731. MetaNetX MNXR3090.
- 2-Oxoglutarate + L-Histidinol phosphate <-> L-glutamate + 3-(Imidazol-4-yl)-2-oxopropyl phosphate in the cytoplasm. Histidinol-phosphate aminotransferase (EC 2.6.1.9), encoded by (ERR2221304.contigs.RAST.CDS.1735 or ERR2221304.contigs.RAST.CDS.1725) and unknown gene. MetaNetX MNXR31722.
- H2O + N-Formyl-L-glutamate <-> Formate + L-glutamate in the cytoplasm. Nforglu[c] amidohydrolase (EC 3.5.1.68), encoded by ERR2221304.contigs.RAST.CDS.2771 or ERR2221304.contigs.RAST.CDS.1248. MetaNetX MNXR31971.
- H2O + L-Histidinol phosphate -> L-Histidinol + phosphate in the cytoplasm. histidinol-phosphatase (EC 3.1.3.15), encoded by ERR2221304.contigs.RAST.CDS.1924. MetaNetX MNXR2969.
- L-Histidinol + NAD+ <-> H+ + L-Histidinal + NADH in the cytoplasm. L-histidinol:NAD+ oxidoreductase, encoded by ERR2221304.contigs.RAST.CDS.1732. MetaNetX MNXR58251.
- H2O + L-Histidinal + NAD+ -> 2 H+ + L-histidine + NADH in the cytoplasm. L-histidinal:NAD+ oxidoreductase, encoded by ERR2221304.contigs.RAST.CDS.1732. MetaNetX MNXR59227.

Subsystem: Histidine metabolism